Organism: Tarenaya hassleriana
Source: MapMan bin assignment (PLAZA 5.0)

Genes assigned to this bin (1):
- THA.LOC104802452

MapMan bin: Carbohydrate metabolism > starch metabolism > degradation > dephosphorylation > phosphoglucan phosphatase (SEX4)
Identifier: 3.2.3.2.1
Parent bin: Carbohydrate metabolism > starch metabolism > degradation > dephosphorylation
